Chorismate biosynthesis in Gallibacterium salpingitidis

Class: Metabolic intermediate biosynthesis. Proteins placed by automatic annotation (unreviewed entries).

Sub-pathway: chorismate from D-erythrose 4-phosphate and phosphoenolpyruvate
Step 1 of 7: 3-deoxy-7-phosphoheptulonate synthase (EC 2.5.1.54). Genes: QS62_10530 (A0A1A7NP67), QS62_04185 (A0A1A7P1T2)
  D-erythrose 4-phosphate + phosphoenolpyruvate + H2O = 7-phospho-2-dehydro-3-deoxy-D-arabino-heptonate + phosphate [RHEA:14717]
Step 2 of 7: 3-dehydroquinate synthase (EC 4.2.3.4). Genes: aroB (QS62_02970, A0A1A7NYS7)
  7-phospho-2-dehydro-3-deoxy-D-arabino-heptonate = 3-dehydroquinate + phosphate [RHEA:21968]
Step 3 of 7: 3-dehydroquinate dehydratase (EC 4.2.1.10). Genes: aroQ (QS62_03065, A0A1A7Q3D0)
  3-dehydroquinate = 3-dehydroshikimate + H2O [RHEA:21096]
Step 4 of 7: shikimate dehydrogenase (NADP(+)) (EC 1.1.1.25). Genes: aroE (QS62_00025, A0A1A7P3H1)
  shikimate + NADP(+) = 3-dehydroshikimate + NADPH + H(+) [RHEA:17737]
Step 5 of 7: shikimate kinase (EC 2.7.1.71). Genes: aroK (QS62_02965, A0A1A7Q6X4)
  shikimate + ATP = 3-phosphoshikimate + ADP + H(+) [RHEA:13121]
Step 6 of 7: 3-phosphoshikimate 1-carboxyvinyltransferase (EC 2.5.1.19). Genes: aroA (QS62_01930, A0A1A7P455)
  3-phosphoshikimate + phosphoenolpyruvate = 5-O-(1-carboxyvinyl)-3-phosphoshikimate + phosphate [RHEA:21256]
Step 7 of 7: chorismate synthase (EC 4.2.3.5). Genes: aroC (QS62_01070, A0A1A7Q5A5)
  5-O-(1-carboxyvinyl)-3-phosphoshikimate = chorismate + phosphate [RHEA:21020]
